Organism: Paenalkalicoccus suaedae. Proteins placed by automatic annotation (unreviewed entries).

Member: preQ1 synthase (EC 1.7.1.13). Genes: queF (FLK61_40540, A0A859FIW4)
  7-aminomethyl-7-carbaguanine + 2 NADP(+) = 7-cyano-7-carbaguanine + 2 NADPH + 3 H(+) [RHEA:13409]
Member: tRNA-guanosine(34) preQ1 transglycosylase (EC 2.4.2.29). Genes: tgt (FLK61_28970, A0A859FBY5)
  7-aminomethyl-7-carbaguanine + guanosine(34) in tRNA = 7-aminomethyl-7-carbaguanosine(34) in tRNA + guanine [RHEA:24104]
Member: S-adenosylmethionine:tRNA ribosyltransferase-isomerase (EC 2.4.99.17). Genes: queA (FLK61_28965, A0A859FD52)
  7-aminomethyl-7-carbaguanosine(34) in tRNA + S-adenosyl-L-methionine = epoxyqueuosine(34) in tRNA + adenine + L-methionine + 2 H(+) [RHEA:32155]

Pathway: tRNA-queuosine biosynthesis (trna modification) in Paenalkalicoccus suaedae.
